RNA processing > RNA modification > adenosine deamination > TAD2-TAD3 tRNA adenosine deaminase complex > component TAD2
Saccharum spontaneum, MapMan bin assignment (PLAZA 5.0)

Identifier: 16.5.1.2.1
Parent bin: RNA processing > RNA modification > adenosine deamination > TAD2-TAD3 tRNA adenosine deaminase complex

Genes assigned to this bin (2):
- Sspon.01G0038220-2D
- Sspon.01G0038220-1B
